Organism: Actinomadura verrucosospora. Proteins placed by automatic annotation (unreviewed entries).

Sub-pathway: chorismate from D-erythrose 4-phosphate and phosphoenolpyruvate
Step 1 of 7: 3-deoxy-7-phosphoheptulonate synthase (EC 2.5.1.54). Genes: ACTIVE_9111 (A0A7D3W6X2)
  D-erythrose 4-phosphate + phosphoenolpyruvate + H2O = 7-phospho-2-dehydro-3-deoxy-D-arabino-heptonate + phosphate [RHEA:14717]
Step 2 of 7: 3-dehydroquinate synthase (EC 4.2.3.4). Genes: aroB (ACTIVE_8281, A0A7D4AV90)
  7-phospho-2-dehydro-3-deoxy-D-arabino-heptonate = 3-dehydroquinate + phosphate [RHEA:21968]
Step 3 of 7: 3-dehydroquinate dehydratase (EC 4.2.1.10). Genes: aroQ (ACTIVE_8282, A0A7D4AWA1)
  3-dehydroquinate = 3-dehydroshikimate + H2O [RHEA:21096]
Step 5 of 7: shikimate kinase (EC 2.7.1.71). Genes: aroK (ACTIVE_8280, A0A7D4ABZ0)
  shikimate + ATP = 3-phosphoshikimate + ADP + H(+) [RHEA:13121]
Step 6 of 7: 3-phosphoshikimate 1-carboxyvinyltransferase (EC 2.5.1.19). Genes: aroA (ACTIVE_7339, A0A7D4AAQ5)
  3-phosphoshikimate + phosphoenolpyruvate = 5-O-(1-carboxyvinyl)-3-phosphoshikimate + phosphate [RHEA:21256]
Step 7 of 7: chorismate synthase (EC 4.2.3.5). Genes: aroC (ACTIVE_8279, A0A7D4A256)
  5-O-(1-carboxyvinyl)-3-phosphoshikimate = chorismate + phosphate [RHEA:21020]

Pathway: chorismate biosynthesis (metabolic intermediate biosynthesis) in Actinomadura verrucosospora.
